Organism: Quercus lobata
Source: MapMan bin assignment (PLAZA 5.0)

Genes assigned to this bin (1):
- NDC1 (NAD(P)H dehydrogenase C1)

MapMan bin: Cellular respiration > oxidative phosphorylation > alternative NAD(P)H dehydrogenase activities > type-II NAD(P)H dehydrogenase activities > NAD(P)H dehydrogenase (NDC)
Identifier: 2.4.2.1.3
Parent bin: Cellular respiration > oxidative phosphorylation > alternative NAD(P)H dehydrogenase activities > type-II NAD(P)H dehydrogenase activities
